Isomerases: intramolecular transferases (EC 5.4) in the metabolic network rhea_SHIDS of Shigella dysenteriae serotype 1 (strain Sd197)

- (2R)-2-phosphoglycerate <=> (2R)-3-phosphoglycerate [generic compartment 1]. Genes: SDY_0702 or SDY_4656 or SDY_4045. EC 5.4.2.11, 5.4.2.12
- methylaspartate mutase: (2S,3S)-3-methyl-L-aspartate <=> L-glutamate [generic compartment 1]. Genes: SDY_0674 or SDY_0676. EC 5.4.99.1
- phosphopentomutase: 2-deoxy-alpha-D-ribose 1-phosphate <=> 2-deoxy-D-ribose 5-phosphate [generic compartment 1]. Genes: SDY_4643. EC 5.4.2.7
- tRNA pseudouridine(38-40) synthase: uridine(38/39/40) in tRNA <=> pseudouridine(38/39/40) in tRNA [generic compartment 1]. Genes: SDY_2517. EC 5.4.99.12
- tRNA pseudouridine(55) synthase: uridine(55) in tRNA <=> pseudouridine(55) in tRNA [generic compartment 1]. Genes: SDY_3345. EC 5.4.99.25
- tRNA pseudouridine(13) synthase: uridine(13) in tRNA <=> pseudouridine(13) in tRNA [generic compartment 1]. Genes: SDY_2944. EC 5.4.99.27
- phosphopentomutase: alpha-D-ribose 1-phosphate + 2 H(+) <=> alpha-D-ribofuranose 5-phosphate [generic compartment 1]. Genes: SDY_4643. EC 5.4.2.7
- phosphoglucosamine mutase: alpha-D-glucosamine 6-phosphate <=> alpha-D-glucosamine 1-phosphate [generic compartment 1]. Genes: SDY_3357. EC 5.4.2.10
- glutamate-1-semialdehyde 2,1-aminomutase: (S)-4-amino-5-oxopentanoate <=> 5-aminolevulinate [generic compartment 1]. Genes: SDY_0170. EC 5.4.3.8
